Rps6
Organism: Rattus norvegicus (translated from human by orthology)
Identifier: P62755
Protein name: Small ribosomal subunit protein eS6

Regulation collected from pathway and interaction resources:
Rps6kb1 (Ribosomal protein S6 kinase beta-1) activates Rps6 [ACSN, BEL-Large-Corpus, BioGRID, Cui2007, HINT, HPRD, KEGG, NetworKIN, PhosphoPoint, PhosphoSite, REACH, Reactome, SIGNOR, SPIKE, Sparser, Wang, iPTMnet, phosphoELM; PMID 11108711, 12713446, 15905173, 16286006, 17052453, 17053147, 18423201, 19339977, 19720745, 20647036, 20832730, 21233202, 12668683, 12867426, 17693255, 21460630, 11438723, 16810323, 15358595, 15471950, 16083285, 17081983, 17570479, 1985906, 86287375, 92042229, 12586835, 14993219, 17121928, 17726024, 19203585, 20039704, 20227368, 20464435, 20484036, 20616057, 21460850, 21602892, 24396066, 24662264, 33676898, 34586834, 15809305, 17360704, 20146692, 21890410, 22408430, 22530122, 24205356, 24578720, 25889895, 26824026, 27312851, 29892299, 30034573, 30595123, 32285908, 33469301, 33778006, 34247625, 7705100]
Rps6kb2 activates Rps6 [ACSN, HPRD, PhosphoPoint, PhosphoSite, REACH, SPIKE, Wang; PMID 12713446, 20647036, 20832730, 20932932, 21233202, 16810323, 15358595, 15471950, 16083285, 17081983, 1985906, 86287375, 92042229, 20146692, 21890410]
Pak2 (Serine/threonine-protein kinase PAK 2) acts on Rps6 [HPRD, HPRD-phos, PhosphoPoint, PhosphoSite, SIGNOR, iPTMnet, phosphoELM; PMID 17287340, 17322306, 18669648, 18767875, 19007248, 1985906, 15358595, 15471950, 16083285, 17081983, 86287375, 92042229, 93179470]
Rps6ka1 activates Rps6 [HPRD, PhosphoSite, REACH, SIGNOR, dbPTM, iPTMnet, phosphoELM; PMID 17360704, 21233202, 29892299, 16083285, 17081983, 17287340, 18187866, 18669648, 18974095, 19369195, 21418524]
Mtor acts on Rps6 [PhosphoSite, REACH; PMID 22167413, 24998849, 25500539, 25738361, 26536660, 33979616, 25423127, 30053103, 31658955, 32284332]
Prkcd acts on Rps6 [BEL-Large-Corpus, HPRD, PhosphoNetworks, PhosphoSite, iPTMnet, phosphoELM; PMID 15358595, 15471950, 16083285, 17081983, 1939282, 1985906, 3461469, 86287375, 92042229, 15212693]
A0A8I6GCP2 acts on Rps6 [ACSN, RLIMS-P; PMID 16371461, 16611981, 18455992, 19797085, 21233202, 21536646, 7641885, 24616378]
A0A8I6G664 acts on Rps6 [HINT, REACH; PMID 18423201, 18955708]
A6HJQ8 acts on Rps6 [PhosphoPoint, SPIKE; PMID 14743216, 17145710]
Eif4e (Eukaryotic translation initiation factor 4E) acts on Rps6 [HINT, REACH; PMID 18423201, 18955708]
Map3k1 acts on Rps6 [PhosphoPoint, SPIKE; PMID 14743216, 17145710]
Pask acts on Rps6 [Lit-BM-17, iPTMnet; PMID 21418524]
Rplp0 (Large ribosomal subunit protein uL10) acts on Rps6 [Sparser, Wang; PMID 25167228]
Rps6ka2 acts on Rps6 [HPRD, PhosphoSite, SPIKE, phosphoELM; PMID 16810323]
Rps6ka3 activates Rps6 [HPRD, NCI-PID, PhosphoSite, Wang, iPTMnet, phosphoELM; PMID 17360704]
Signalling regulators without a cited paper, each activates Rps6: A0A8I6G5P0, Eif1, Eif1-ps8, Eif1a, Eif1ax, Eif5, Eif5b, Eif6 [Wang]; Eif4a1 [Cui2007, Wang]
Signalling regulators without a cited paper, each acts on Rps6: Akt1 [PhosphoSite]; Rps6ka4, Rps6ka5, Rps6ka6, Rskr [HPRD, PhosphoSite, phosphoELM]
A0A0G2JSI8 regulates transcription of Rps6 [HTRIdb; PMID 20610535]
Myc (Myc proto-oncogene protein) induces transcription of Rps6 [DoRothEA-A, ENCODE-proximal, HTRI, HTRIdb, RegNetwork, TRED, DoRothEA confidence A; PMID 12695333]
Transcription factors without a cited paper, each regulates transcription of Rps6: E2f4 [PAZAR, RegNetwork, TRED, DoRothEA confidence A]
Phosphorylation at Ser235 by Rps6kb1 [HPRD, KEA, PhosphoSite, REACH, Reactome, SIGNOR, Sparser, phosphoELM; PMID 15358595, 15471950, 16083285, 17081983, 17570479, 1985906, 86287375, 15809305, 22530122, 25889895, 27312851, 30595123, 33469301, 33778006, 17360704]; Pak2 [HPRD, KEA, PhosphoSite, SIGNOR, phosphoELM; PMID 17287340, 17322306, 18669648, 18767875, 15358595, 15471950, 16083285, 17081983, 1985906, 86287375]; Rps6ka1 [HPRD, PhosphoSite, REACH, SIGNOR, dbPTM, phosphoELM; PMID 17360704, 29892299, 16083285, 17081983, 17287340, 18669648, 18974095, 19369195, 21418524]; Prkcd [BEL-Large-Corpus, HPRD, KEA, PhosphoNetworks, PhosphoSite, phosphoELM; PMID 15358595, 15471950, 16083285, 17081983, 1985906, 3461469, 86287375, 15212693]; Rps6kb2 [KEA, PhosphoSite; PMID 15358595, 15471950, 16083285, 17081983, 1985906, 86287375]; Rps6ka1 [SIGNOR; PMID 17360704]; Mtor [PhosphoSite, REACH; PMID 30053103]; Rps6ka3 [HPRD, NCI-PID, PhosphoSite, phosphoELM; PMID 17360704]; Akt1 [PhosphoSite]; Akt2 [PhosphoSite]; Rps6ka5 [HPRD, PhosphoSite, phosphoELM]; Rps6ka4 [HPRD, PhosphoSite, phosphoELM]; Rps6ka2 [HPRD, PhosphoSite, phosphoELM]; Rps6ka6 [HPRD, PhosphoSite, phosphoELM]; Rskr [HPRD, PhosphoSite, phosphoELM]
Phosphorylation at Ser236 by Rps6kb1 [HPRD, KEA, PhosphoSite, REACH, Reactome, SIGNOR, Sparser, phosphoELM; PMID 15358595, 15471950, 16083285, 17081983, 17570479, 1985906, 92042229, 15809305, 20146692, 22530122, 25889895, 33469301, 17360704]; Pak2 [HPRD, KEA, PhosphoSite, SIGNOR, phosphoELM; PMID 17287340, 17322306, 18669648, 18767875, 15358595, 15471950, 16083285, 17081983, 1985906, 92042229]; Rps6ka1 [HPRD, PhosphoSite, REACH, SIGNOR, dbPTM, phosphoELM; PMID 17360704, 29892299, 16083285, 17081983, 17287340, 18187866, 18669648, 18974095, 21418524]; Rps6kb2 [KEA, PhosphoSite, REACH; PMID 15358595, 15471950, 16083285, 17081983, 1985906, 92042229, 20146692]; Prkcd [HPRD, KEA, PhosphoSite, phosphoELM; PMID 15358595, 15471950, 16083285, 17081983, 1939282, 1985906, 92042229]; Rps6ka1 [SIGNOR; PMID 17360704]; Rps6ka3 [HPRD, NCI-PID, PhosphoSite, phosphoELM; PMID 17360704]; Akt1 [PhosphoSite]; Akt2 [PhosphoSite]; Mtor [PhosphoSite]; Rps6ka5 [HPRD, PhosphoSite, phosphoELM]; Rps6ka4 [HPRD, PhosphoSite, phosphoELM]; Rps6ka2 [HPRD, PhosphoSite, phosphoELM]; Rps6ka6 [HPRD, PhosphoSite, phosphoELM]; Rskr [HPRD, PhosphoSite, phosphoELM]
Phosphorylation at Ser240 by Rps6kb1 [BEL-Large-Corpus, HPRD, PhosphoSite, REACH, Reactome, Sparser, phosphoELM; PMID 17360704, 21890410, 22530122, 24205356, 26824026, 27312851, 29892299, 32285908, 33469301]; Pak2 [HPRD, KEA, PhosphoSite, SIGNOR, phosphoELM; PMID 17287340, 17322306, 18669648, 19007248, 16083285, 17081983, 1985906, 93179470]; Rps6ka1 [SIGNOR; PMID 21233202]; Rps6ka1 [SIGNOR; PMID 21233202]
Phosphorylation at Ser242 by Pak2 [HPRD, KEA, PhosphoSite, SIGNOR, phosphoELM; PMID 18669648, 1985906]
Phosphorylation at Ser244 by Rps6kb1 [BEL-Large-Corpus, HPRD, PhosphoSite, REACH, Reactome, Sparser, phosphoELM; PMID 17360704, 22530122, 26824026, 29892299, 33469301]; Rps6ka1 [SIGNOR; PMID 21233202]
Binding partners, no direction known: Eif3b [HINT, InnateDB; PMID 16286006, 35271311]; Fgf21 [KEGG]; Mrps7 [HINT, Wang; PMID 29568061, 33961781]; Ndrg1 [HPRD, SPIKE; PMID 17220478, 17145710]; Olfm2 [HPRD, SPIKE; PMID 16169070]; Rpl11 [HINT, Wang; PMID 33961781, 35271311]; Rpl19 [HINT, Wang; PMID 33961781, 35271311]; Rpl24 [HINT, Wang; PMID 23636399, 25901680, 25957688, 26155016, 27665925, 29143818, 31080011, 31160784, 32268098, 32680882, 32687489, 33009412, 36259929, 37020024, 37992713, 38227611]; Rpl3 [HINT, Wang; PMID 23636399, 31160784, 32268098, 37020024]; Rpl4-ps1 [HINT, Wang; PMID 25866880, 33961781, 35271311]; Rps16 [HINT, Wang; PMID 33961781, 35271311]; Rps24 [HINT, Wang; PMID 23636399, 25901680, 25957688, 26155016, 27665925, 28723557, 28732596, 29143818, 29401259, 29875412, 31080011, 31160784, 32268098, 32680882, 32687489, 32744497, 32883864, 32908316, 32995777, 33009412, 33208940, 33289941, 33908345, 33961781, 34516797, 35489072, 35732735, 36259929, 36302773, 36321656, 36951107, 37020024, 37733586, 37802027, 37992713, 38227611, 38287194, 38641729]; Rps24l7 [HINT, Wang; PMID 23636399, 25901680, 25957688, 26155016, 27665925, 28723557, 28732596, 29143818, 29401259, 29875412, 31080011, 31160784, 32268098, 32680882, 32687489, 32744497, 32883864, 32908316, 32995777, 33009412, 33208940, 33289941, 33908345, 33961781, 34516797, 35489072, 35732735, 36259929, 36302773, 36321656, 36951107, 37020024, 37733586, 37802027, 37992713, 38227611, 38287194, 38641729]; Rps4x [HINT, Wang; PMID 23636399, 25901680, 26155016, 27665925, 28723557, 28732596, 29143818, 29401259, 29875412, 31080011, 31160784, 32268098, 32680882, 32687489, 32744497, 32883864, 32908316, 32995777, 33009412, 33208940, 33289941, 33908345, 34516797, 35489072, 35732735, 36259929, 36302773, 36321656, 36951107, 37020024, 37733586, 37802027, 37992713, 38227611, 38287194, 38641729, 6188845]; Stau1 [HINT, HPRD, InnateDB, IntAct, SPIKE; PMID 29568061, 33961781, 15121898, 16049941, 17145710]; Ubb [InnateDB, Wang; PMID 24816145]; Ucp1 [KEGG]; Upf1 [HINT, InnateDB; PMID 19417104, 33961781]